Pathway: Carbon fixation pathways in prokaryotes - Pseudomonas iranensis
KEGG pathway pie00720
Organism: Pseudomonas iranensis (Prokaryotes > Bacteria > other Gammaproteobacteria > Pseudomonas)
Derived from the reference map by orthology, which does not show that the pathway is active here.
Only part of this genome's gene assignments is listed here.
Class: Metabolism > Energy metabolism

Carbon fixation is an important pathway for autotrophs living in various environments. Plants and cyanobacteria fix CO2 as organic compounds using solar energy mainly by the reductive pentose phosphate cycle (also called Calvin cycle, Calvin-Benson cycle, or Calvin-Benson-Bassham cycle). There are, at least, five additional carbon fixation pathways known to exist in autotrophic bacteria and archaea, which differ in reducing compounds, energy source, and oxygen sensitivity of enzymes. (i) The reductive citric acid cycle (Arnon-Buchanan cycle) is found in microaerophiles and anaerobes, such as green sulfur bacteria. In one complete turn of this cycle, four molecules of CO2 are fixed by the enzymes that are sensitive to oxygen, resulting in the production of one molecule of oxaloacetate, which is itself an intermediate of the cycle. (ii) The reductive acetyl-CoA pathway (Wood-Ljungdahl pathway) is found in strictly anaerobic bacteria and archaea (Proteobacteria, Planctomycetes, Spirochaetes, and Euryarchaeota), some of which are methane-forming. A bifunctional enzyme, carbon monoxide dehydrogenase/acetyl-CoA synthase, catalyzes the reactions from CO2 to CO and from CO2 to a methyl group, and then to generate acetyl-CoA. (iii) The 3-hydroxypropionate bicycle is found in some green non-sulphur bacteria of the family Chloroflexaceae. In one complete turn of this bicycle, three molecules of bicarbonate are converted into one molecule of pyruvate. In addition, this bicycle provides the secondary benefit of useful intermediates for biosynthesis: acetyl-CoA, glyoxylate, and succinyl-CoA. (iv) The hydroxypropionate-hydroxybutyrate cycle is found in aerobic Crenarchaeota, Acidianus, Metallosphaera, and Sulfolobales. Some of the intermediates and the carboxylation reactions are the same as in the 3-hydroxypropionate bicycle. One complete turn of this cycle generates two molecules of acetyl-CoA, one of which is reutilized in the the cycle and the other is removed for cell material biosynthesis. (v) The dicarboxylate-hydroxybutyrate cycle was named after its intermediates: succinate (a kind of dicarboxylate) and hydroxybutyrate. This cycle has been found only in Ignicoccus hospitals, a strictly anaerobic hyperthermophilic archaea. Recent genome study suggests that this cycle may exist in Desulfurococcales (to which Ignicoccus belongs) and Thermoproteales (a taxon close to the origin of archaea). The first half of the cycle, from acetyl-CoA to succinate-CoA, corresponds to the reductive citric acid cycle and the latter half of the cycle, from succinate-CoA to two molecules of acetyl-CoA, corresponds to the hydroxypropionate-hydroxybutyrate cycle.

Reductive citrate cycle (Arnon-Buchanan cycle) (module M00173, partly present)
1) Acetyl-CoA => Pyruvate. Reaction R01196 or R10866.
2) Pyruvate => Phosphoenolpyruvate. ATP + Pyruvate + H2O <=> AMP + Phosphoenolpyruvate + Orthophosphate (R00199, EC 2.7.9.2). Catalysed by pyruvate, water dikinase: ppsA (HU724_009600).
3) Phosphoenolpyruvate => Oxaloacetate. Orthophosphate + Oxaloacetate <=> H2O + Phosphoenolpyruvate + CO2 (R00345, EC 4.1.1.31). Catalysed by phosphoenolpyruvate carboxylase: ppc (HU724_006190).
- Alternative to steps 2-3: Pyruvate => Oxaloacetate. ATP + Pyruvate + HCO3- <=> ADP + Orthophosphate + Oxaloacetate (R00344, EC 6.4.1.1). Catalysed by pyruvate carboxylase subunit A: HU724_000665; pyruvate carboxylase subunit B: oadA (HU724_000660).
4) Oxaloacetate => (S)-Malate. Reaction R00342.
5) (S)-Malate <=> Fumarate. (S)-Malate <=> Fumarate + H2O (R01082, EC 4.2.1.2). Catalysed by fumarate hydratase, class I: HU724_022245; fumarate hydratase, class II: HU724_005150, HU724_020470.
6) Fumarate <=> Succinate. Quinone + Succinate <=> Hydroquinone + Fumarate (R02164, EC 1.3.5.1). Catalysed by succinate dehydrogenase flavoprotein subunit: sdhA (HU724_008745); succinate dehydrogenase iron-sulfur subunit: HU724_008750; succinate dehydrogenase cytochrome b subunit: sdhC (HU724_008735); succinate dehydrogenase membrane anchor subunit: sdhD (HU724_008740).
7) Succinate => Succinyl-CoA. ATP + Succinate + CoA <=> ADP + Orthophosphate + Succinyl-CoA (R00405, EC 6.2.1.5). Catalysed by succinyl-CoA synthetase alpha subunit: sucD (HU724_008775); succinyl-CoA synthetase beta subunit: sucC (HU724_008770).
8) Succinyl-CoA => 2-Oxoglutarate. Reaction R01197.
9) 2-Oxoglutarate => Isocitrate. Isocitrate + NADP+ <=> 2-Oxoglutarate + CO2 + NADPH + H+ (R00267, EC 1.1.1.42). Catalysed by isocitrate dehydrogenase: icd (HU724_018000), HU724_018005.
10) Isocitrate => cis-Aconitate. Isocitrate <=> cis-Aconitate + H2O (R01900, EC 4.2.1.3). Catalysed by aconitate hydratase 2 / 2-methylisocitrate dehydratase: acnB (HU724_017110); aconitate hydratase A / 2-methylisocitrate dehydratase: acnA (HU724_019570).
11) cis-Aconitate => Citrate. Citrate <=> cis-Aconitate + H2O (R01325, EC 4.2.1.3). Catalysed by aconitate hydratase 2 / 2-methylisocitrate dehydratase: acnB; aconitate hydratase A / 2-methylisocitrate dehydratase: acnA.
12) Citrate => (3S)-Citryl-CoA. Reaction R01322.
13) (3S)-Citryl-CoA => Oxaloacetate + Acetyl-CoA. Reaction R00354.

Further reactions
- Acetyl-CoA => Malonyl-CoA. ATP + Acetyl-CoA + HCO3- <=> ADP + Orthophosphate + Malonyl-CoA (R00742, EC 6.4.1.2). Catalysed by acetyl-CoA carboxylase, biotin carboxylase subunit: accC (HU724_004010); acetyl-CoA carboxylase carboxyl transferase subunit alpha: HU724_006425; acetyl-CoA carboxylase carboxyl transferase subunit beta: accD (HU724_010260); acetyl-CoA carboxylase biotin carboxyl carrier protein: accB (HU724_004015).
- 2-Methylfumaryl-CoA <=> 3-Methylfumaryl-CoA (R09283, EC 5.4.1.3). Catalysed by 2-methylfumaryl-CoA isomerase: HU724_013975.
- Acetoacetyl-CoA => Acetyl-CoA. 2 Acetyl-CoA <=> CoA + Acetoacetyl-CoA (R00238, EC 2.3.1.9). Catalysed by acetyl-CoA C-acetyltransferase: HU724_004205, HU724_009415, HU724_011305, HU724_014855.
- 10-Formyltetrahydrofolate => 5,10-Methenyltetrahydrofolate. 5,10-Methenyltetrahydrofolate + H2O <=> 10-Formyltetrahydrofolate + H+ (R01655, EC 3.5.4.9). Catalysed by methylenetetrahydrofolate dehydrogenase (NADP+) / methenyltetrahydrofolate cyclohydrolase: folD (HU724_018480).
- 5,10-Methenyltetrahydrofolate => 5,10-Methylenetetrahydrofolate. 5,10-Methylenetetrahydrofolate + NADP+ <=> 5,10-Methenyltetrahydrofolate + NADPH (R01220, EC 1.5.1.5). Catalysed by methylenetetrahydrofolate dehydrogenase (NADP+) / methenyltetrahydrofolate cyclohydrolase: folD.
- 5,10-Methylenetetrahydrofolate => 5-Methyltetrahydrofolate. 5-Methyltetrahydrofolate + NAD+ <=> 5,10-Methylenetetrahydrofolate + NADH + H+ (R07168, EC 1.5.1.54). Catalysed by methylenetetrahydrofolate reductase (NADH): metF (HU724_026345).
- Acetyl-CoA <=> Acetyl phosphate. Acetyl-CoA + Orthophosphate <=> CoA + Acetyl phosphate (R00230, EC 2.3.1.8). Catalysed by phosphate acetyltransferase: pta (HU724_005305).
- Acetate => Acetyl-CoA. ATP + Acetate + CoA <=> AMP + Diphosphate + Acetyl-CoA (R00235, EC 6.2.1.1). Catalysed by acetyl-CoA synthetase: HU724_014845, acs (HU724_021480), acs (HU724_024035).
